Glutathione metabolism - Arcanobacterium hippocoleae
KEGG pathway ahx00480
Organism: Arcanobacterium hippocoleae (Prokaryotes > Bacteria > Actinomycetota > Arcanobacterium)
Genes are placed on KEGG's reference pathway by orthology. The organism may not use every step.
Only part of this genome's gene assignments is listed here.
Class: Metabolism > Metabolism of other amino acids

## Reactions
  Cys-Gly => Glycine + L-Cysteine. Cys-Gly + H2O <=> L-Cysteine + Glycine (R00899, EC 3.4.11.2). Catalysed by aminopeptidase N: pepN (RQN30_10925).
  R-S-Cysteinylglycine => S-Substituted L-cysteine + Glycine. R-S-Cysteinylglycine + H2O <=> S-Substituted L-cysteine + Glycine (R04951, EC 3.4.11.2). Catalysed by aminopeptidase N: pepN.
